# Glycerophospholipid metabolism - Paraglaciecola psychrophila
KEGG pathway gps00564
Organism: Paraglaciecola psychrophila (Prokaryotes > Bacteria > other Gammaproteobacteria > Paraglaciecola)
Projected from a reference pathway through KEGG orthologs, so not all of it need apply to this organism.
Class: Metabolism > Lipid metabolism

Phosphatidylethanolamine (PE) biosynthesis, PA => PS => PE (module M00093, partly present):
(1) Phosphatidate => CDP-diacylglycerol. Reaction R01799. No gene is listed for this step.
(2) CDP-diacylglycerol => Phosphatidylserine. CDP-diacylglycerol + L-Serine <=> CMP + Phosphatidylserine (R01800, EC 2.7.8.8). Catalysed by CDP-diacylglycerol---serine O-phosphatidyltransferase: C427_3835.
(3) Phosphatidylserine => Phosphatidylethanolamine. Phosphatidylserine <=> Phosphatidylethanolamine + CO2 (R02055, EC 4.1.1.65). Catalysed by phosphatidylserine decarboxylase: psd (C427_4486), C427_4812.

Further reactions:
* 1,2-Diacyl-sn-glycerol => Phosphatidate. ATP + 1,2-Diacyl-sn-glycerol <=> ADP + Phosphatidate (R02240, EC 2.7.1.107). Catalysed by diacylglycerol kinase (ATP): C427_1746, C427_2884.
* Phosphatidylcholine => 1-Acyl-sn-glycero-3-phosphocholine. Phosphatidylcholine + H2O <=> 1-Acyl-sn-glycero-3-phosphocholine + Fatty acid (R01315, EC 3.1.1.4). Catalysed by phospholipase A1/A2: C427_0773; TAG lipase / steryl ester hydrolase / phospholipase A2 / LPA acyltransferase: C427_1786.
* Phosphatidylcholine => 2-Acyl-sn-glycero-3-phosphocholine. Phosphatidylcholine + H2O <=> 2-Acyl-sn-glycero-3-phosphocholine + Fatty acid (R01316, EC 3.1.1.32). Catalysed by phospholipase A1/A2: C427_0773.
* sn-Glycero-3-phosphocholine => sn-Glycerol 3-phosphate + Choline. sn-Glycero-3-phosphocholine + H2O <=> Choline + sn-Glycerol 3-phosphate (R01030, EC 3.1.4.46). Catalysed by glycerophosphoryl diester phosphodiesterase: glpQ (C427_1798), C427_4488.
* sn-Glycerol 3-phosphate <=> Glycerone phosphate. sn-Glycerol 3-phosphate + NAD+ <=> Glycerone phosphate + NADH + H+ (R00842, EC 1.1.1.94). Catalysed by glycerol-3-phosphate dehydrogenase (NAD(P)+): C427_4497.
* 1-Acyl-sn-glycerol 3-phosphate => Phosphatidate. Phosphatidate + CoA <=> 1-Acyl-sn-glycerol 3-phosphate + Acyl-CoA (R02241, EC 2.3.1.51). Catalysed by 1-acyl-sn-glycerol-3-phosphate acyltransferase: C427_1351; TAG lipase / steryl ester hydrolase / phospholipase A2 / LPA acyltransferase: C427_1786.
* sn-Glycerol 3-phosphate <=> Glycerone phosphate. sn-Glycerol 3-phosphate + NADP+ <=> Glycerone phosphate + NADPH + H+ (R00844, EC 1.1.1.94). Catalysed by glycerol-3-phosphate dehydrogenase (NAD(P)+): C427_4497.
* sn-Glycerol 3-phosphate <=> Glycerone phosphate. sn-Glycerol 3-phosphate + FAD <=> Glycerone phosphate + FADH2 (R00848, EC 1.1.5.3). Catalysed by glycerol-3-phosphate dehydrogenase: C427_0901, C427_0902, C427_1133.
* sn-Glycerol 3-phosphate => 1-Acyl-sn-glycerol 3-phosphate. sn-Glycerol 3-phosphate + Acyl-CoA <=> 1-Acyl-sn-glycerol 3-phosphate + CoA (R00851, EC 2.3.1.15). Catalysed by glycerol-3-phosphate O-acyltransferase: C427_5402.
* sn-Glycerol 3-phosphate => CDP-glycerol. CTP + sn-Glycerol 3-phosphate <=> Diphosphate + CDP-glycerol (R00856, EC 2.7.7.39). Catalysed by glycerol-3-phosphate cytidylyltransferase: C427_3682.
* Phosphatidylserine => 2-Acyl-sn-glycero-3-phosphoserine. Phosphatidylserine + H2O <=> 2-Acyl-sn-glycero-3-phosphoserine + Fatty acid (R04034, EC 3.1.1.32). Catalysed by phospholipase A1/A2: C427_0773.
* Phosphatidylethanolamine => 1-Acyl-sn-glycero-3-phosphoethanolamine. Phosphatidylethanolamine + H2O <=> 1-Acyl-sn-glycero-3-phosphoethanolamine + Fatty acid (R02053, EC 3.1.1.4). Catalysed by phospholipase A1/A2: C427_0773; TAG lipase / steryl ester hydrolase / phospholipase A2 / LPA acyltransferase: C427_1786.
* sn-Glycero-3-phosphoethanolamine => Ethanolamine + sn-Glycerol 3-phosphate. sn-Glycero-3-phosphoethanolamine + H2O <=> Ethanolamine + sn-Glycerol 3-phosphate (R01470, EC 3.1.4.46). Catalysed by glycerophosphoryl diester phosphodiesterase: glpQ, C427_4488.
* Phosphatidylethanolamine => 2-Acyl-sn-glycero-3-phosphoethanolamine. Phosphatidylethanolamine + H2O <=> 2-Acyl-sn-glycero-3-phosphoethanolamine + Fatty acid (R02054, EC 3.1.1.32). Catalysed by phospholipase A1/A2: C427_0773.
* Phosphatidylglycerophosphate => Phosphatidylglycerol. Phosphatidylglycerophosphate + H2O <=> Phosphatidylglycerol + Orthophosphate (R02029, EC 3.1.3.27). Catalysed by phosphatidylglycerophosphatase A: C427_3873.
* Phosphatidylglycerol => Cardiolipin. 2 Phosphatidylglycerol <=> Cardiolipin + Glycerol (R07390, EC 2.7.8.-). Catalysed by cardiolipin synthase A/B: C427_2870.

Other genes on the map:
* C427_4530: alpha/beta hydrolase fold protein [K01048; EC 3.1.1.5]
